UTP and CTP de novo biosynthesis

Organism: Amaranthus hypochondriacus
Source: AhypochondriacusCyc enzyme list, placed on PMN pathways by enzyme name (computationally predicted pathway/genome database)

Reactions in order:
1. ATP + UMP => ADP + UDP (EC 2.7.4.22, 2.7.4.14; RXN-12002)
   enzyme: UMP kinase, encoded by AH012676, AH016222, AH012251, AH012256, AH012253, AH010597, AH008908, AH008909
2. ATP + UDP => ADP + UTP (EC 2.7.4.6; UDPKIN-RXN)
   no enzyme is linked to this step in the database
3. ATP + UTP + L-glutamine + H2O => 2 H+ + ADP + phosphate + CTP + L-glutamate (EC 6.3.4.2; CTPSYN-RXN)
   enzyme: CTP synthetase, encoded by AH017859, AH017711, AH002549

Genes (11): AH012676, AH016222, AH012251, AH012256, AH012253, AH010597, AH008908, AH008909, AH017859, AH017711, AH002549

Identifier: PWY-7176
Pathway class: Pyrimidine Ribonucleotide De Novo Biosynthesis
Part of: superpathway of pyrimidine deoxyribonucleotides de novo biosynthesis; superpathway of pyrimidine ribonucleosides salvage; superpathway of pyrimidine ribonucleotides de novo biosynthesis; superpathway of pyrimidine nucleobases salvage
Linked pathways: UMP -> pyrimidine nucleobases salvage I -> UMP biosynthesis I; CTP -> pyrimidine deoxyribonucleotides de novo biosynthesis I
Evidence in the reference record: experimental

Summary (from the reference record of this pathway):
General Background Pyrimidine and purine nucleotides are found in all living organisms. They are essential components of nucleic acids, and play a crucial role in growth, development and reproduction, as well as in a large number of essential metabolic progressions such as interconversions from sugars to polysaccharides, glycoproteins and phospholipids [PMID 9576794, 12369616, 16024685, 16669783]. The de novo pyrimidine nucleotide biosynthetic pathway (see UMP biosynthesis I) converts hydrogencarbonate, L-glutamine, L-aspartate and 5-phospho-α-D-ribose 1-diphosphate (PRPP) to UMP (UMP). This pathway appears to be one of the most ancient biochemical pathways as it is evolutionary conserved in all species. UMP is subsequently converted to other pyrimidines, as described in this pathway. About This Pathway The de novo biosynthesis of pyrimidine nucleotides starts with UMP, and proceeds via UDP to UTP. CTP is only formed de novo by deamination of UTP. The first enzyme of the pathway, UMP kinase, catalyzes the phosphorylation of UMP to form UDP. The eukaryotic enzyme also catalyzes the phosphorylation of CMP to CDP, and was thus named UMP/CMP kinase [PMID 15604701]. The next enzyme in the pathway, nucleoside diphosphate kinase (NDK), catalyzes a reaction in which the terminal phosphate of a nucleoside-triphosphate is transferred to a nucleoside-diphosphate - in this case, the transfer of a phosphate from the purine ATP to the pyrimidine UDP, forming UTP. The enzyme has a broad substrate specificity, and is involved in the biosynthesis of several nucleoside-triphosphates, including formation of CTP from CDP. In the plant Arabidopsis thaliana the enzyme is encoded by a small gene family and has been demonstrated to mediate polar auxin transport [PMID 15927941] and interact with other proteins conferring stress tolerance [PMID 12506203]. Interconversion between thymidine and cytidine nucleotides is made possible by the glutamine (or ammonia)-dependent enzyme CTP synthase.
